Heme O biosynthesis in Rhodococcus wratislaviensis

Class: Porphyrin-containing compound metabolism. Proteins placed by automatic annotation (unreviewed entries).

Sub-pathway: heme O from protoheme
Step 1 of 1: heme o synthase (EC 2.5.1.141). Genes: ctaB (Rhow_001399, A0A402C456)
  heme b + (2E,6E)-farnesyl diphosphate + H2O = Fe(II)-heme o + diphosphate [RHEA:28070]
